MapMan bin: Cell division > meiotic recombination > DNA strand exchange > HOP2-MND1 presynaptic filament stabilization complex > component HOP2
Species: Solanum lycopersicum
Database: MapMan bin assignment (MapMan store resource 539)
Identifier: 13.3.4.5.2
Parent bin: Cell division > meiotic recombination > DNA strand exchange > HOP2-MND1 presynaptic filament stabilization complex

Genes assigned to this bin (1):
- LOC101258653 (homologous-pairing protein 2 homolog)
